One subsystem of EMBL GEMs Blastochloris viridis ATCC 19567, a genome-scale metabolic model of Blastochloris viridis ATCC 19567: 4 reactions and 6 genes.
The model file names no subsystems; reactions are grouped by the subsystem or pathway that their identifiers have in BiGG, VMH, KEGG or MetaCyc, so a group may be only a fragment of its pathway.

- Myo-Inositol + NAD+ => H+ + NADH + 2-Inosose in the cytosol. Inositol 2-dehydrogenase (EC 1.1.1.18), encoded by WP_055036629.1.
- Acetoacetate + Succinyl-CoA => Acetoacetyl-CoA + Succinate in the cytosol. 3-oxoacid CoA-transferase (Succinyl-CoA: acetoacetate) (EC 2.8.3.5), encoded by WP_055037171.1.
- ATP + Phosphate + Pyruvate => AMP + H+ + Phosphoenolpyruvate + Diphosphate in the cytosol. Pyruvate,phosphate dikinase. (EC 2.7.9.1), encoded by WP_055037487.1.
- CO2 + H2O + D-Ribulose 1,5-bisphosphate => 2 3-Phospho-D-glycerate + 2 H+ in the cytosol. Ribulose-bisphosphate carboxylase (EC 4.1.1.39), encoded by WP_055037045.1 or (WP_055036351.1 and WP_055036352.1).

Genes: WP_055036629.1, WP_055037171.1, WP_055037487.1, WP_055037045.1, WP_055036351.1, WP_055036352.1

Subsystem: Central Metabolism